Lipopolysaccharide biosynthesis in Flagellimonas oceani

Class: Bacterial outer membrane biogenesis. Proteins placed by automatic annotation (unreviewed entries).

Member: 3-deoxy-8-phosphooctulonate synthase (EC 2.5.1.55). Genes: kdsA (GVT53_12865, A0A6G7J3T3)
  D-arabinose 5-phosphate + phosphoenolpyruvate + H2O = 3-deoxy-alpha-D-manno-2-octulosonate-8-phosphate + phosphate [RHEA:14053]
